External stimuli response > salinity > gibberellin-abscisic acid signalling pathways crosstalk > ubiquitin protein ligase (XERICO)
Secale cereale, MapMan bin assignment (PLAZA 5.0)

Identifier: 26.6.2.2
Parent bin: External stimuli response > salinity > gibberellin-abscisic acid signalling pathways crosstalk

Genes assigned to this bin (1):
- GWHGASIY026714
